L-serine biosynthesis in Treponema succinifaciens DSM 2489

Class: Amino-acid biosynthesis. Proteins placed by automatic annotation (unreviewed entries).

Sub-pathway: L-serine from 3-phospho-D-glycerate
Step 1 of 3: phosphoglycerate dehydrogenase (EC 1.1.1.95); 2-oxoglutarate reductase (EC 1.1.1.399). Genes: Tresu_2264 (F2NTR9)
  (2R)-3-phosphoglycerate + NAD(+) = 3-phosphooxypyruvate + NADH + H(+) [RHEA:12641]
  (R)-2-hydroxyglutarate + NAD(+) = 2-oxoglutarate + NADH + H(+) [RHEA:49612]
Step 2 of 3: phosphoserine transaminase (EC 2.6.1.52). Genes: serC (Tresu_2263, F2NTR8)
  O-phospho-L-serine + 2-oxoglutarate = 3-phosphooxypyruvate + L-glutamate [RHEA:14329]
  4-(phosphooxy)-L-threonine + 2-oxoglutarate = (R)-3-hydroxy-2-oxo-4-phosphooxybutanoate + L-glutamate [RHEA:16573]
